Photosystem II in Tolypothrix sp. PCC 7601

Genome GCF_025677855.1 (Cyanobacteriota); 21 of 26 orthologous groups present.

- PsbA, Photosystem II reaction center D1, PsbA (COG5716): HG267_RS04230 (WP_045870379.1, 360 aa), HG267_RS11435 (WP_045869084.1, 351 aa), HG267_RS18010 (WP_194007948.1, 360 aa), HG267_RS18370 (WP_045867803.1, 361 aa), HG267_RS20650 (WP_045867858.1, 360 aa), HG267_RS27030 (WP_045872313.1, 360 aa), HG267_RS29330 (WP_045871199.1, 360 aa)
- PsbB, Photosystem II reaction center chlorophyll a-binding protein CP47, PsbB (COG5717): HG267_RS27705 (WP_045874842.1, 509 aa)
- PsbC, Photosystem II reaction center chlorophyll a-binding protein CP43, PsbC (COG5718): HG267_RS11440 (WP_045869085.1, 462 aa)
- PsbE, Photosystem II cytochrome b559 alpha subunit, PsbE (COG5720): HG267_RS08775 (WP_045872957.1, 82 aa)
- PsbH, Photosystem II reaction center 10 kDa phosphoprotein, PsbH (COG5722): HG267_RS03105 (WP_045874357.1, 67 aa)
- PsbI, Photosystem II reaction center protein I, PsbI, oxygen-evolving center (COG5723): HG267_RS15145 (WP_071989442.1, 38 aa)
- PsbL, Photosystem II reaction center protein L, PsbL (COG5726): HG267_RS08765 (WP_071989460.1, 39 aa)
- PsbN, Photosystem II reaction center protein N, PsbN (COG5728): HG267_RS03110 (WP_045874358.1, 43 aa)
- PsbO, Photosystem II reaction center Mn-stabilizing protein, PsbO (COG5729): HG267_RS08725 (WP_045872950.1, 277 aa)
- PsbP, Photosystem II reaction center protein P, PsbP (COG5730): HG267_RS07220 (WP_045871425.1, 181 aa)
- PsbT, Photosystem II reaction center protein T, PsbT/Ycf8 (COG5731): HG267_RS27700 (WP_071989499.1, 34 aa)
- PsbW, Photosystem II reaction center protein W, PsbW/Psb28/Ycf79 (COG5732): HG267_RS19865 (WP_045867547.1, 122 aa), HG267_RS20545 (WP_045873356.1, 111 aa)
- PsbX, Photosystem II reaction center protein X, PsbX (COG5733): HG267_RS03285 (WP_045874392.1, 39 aa)
- PsbY, Photosystem II reaction center protein Y, PsbY (COG5734): HG267_RS16720 (WP_045870083.1, 41 aa)
- PsbZ, Photosystem II reaction center protein Z, PsbZ/Ycf9 (COG5735): HG267_RS16150 (WP_045871919.1, 62 aa)
- Psb27, Photosystem II reaction center 11 kD protein, Psb27 (COG5736): HG267_RS11325 (WP_045869064.1, 131 aa)
- PsbU, Photosystem II 12 kDa extrinsic protein PsbU (COG5737): HG267_RS19050 (WP_045867688.1, 141 aa)
- PsbV, Photosystem II cytochrome c550, PsbV (COG5738): HG267_RS00090 (WP_096621648.1, 182 aa), HG267_RS16110 (WP_045871926.1, 163 aa), HG267_RS16115 (WP_045871925.1, 165 aa)
- PsbQ, Photosystem II oxygen-evolving enhancer PsbQ/CyanoQ (COG5739): HG267_RS19420 (WP_045867623.1, 154 aa)
- THF1, Photosystem II biogenesis protein Psb29 (thylakoid formation protein THF1) (COG5740): HG267_RS11915 (WP_045869163.1, 235 aa)
- Ycf12, Photosystem II subunit Psb30 (=Ycf12) (COG5741): HG267_RS15365 (WP_045872146.1, 40 aa)
Not found in this genome: PsbD (COG5719), PsbF (COG5721), PsbJ (COG5724), PsbK (COG5725), PsbM (COG5727)
